Glutathione biosynthesis in Halomonas daqiaonensis

Class: Sulfur metabolism. Proteins placed by automatic annotation (unreviewed entries).

Sub-pathway: glutathione from L-cysteine and L-glutamate
Step 1 of 2: glutamate--cysteine ligase (EC 6.3.2.2). Genes: gshA (SAMN04488129_106175, A0A1H7M9K7)
  L-cysteine + L-glutamate + ATP = gamma-L-glutamyl-L-cysteine + ADP + phosphate + H(+) [RHEA:13285]
Step 2 of 2: glutathione synthase (EC 6.3.2.3). Genes: gshB (SAMN04488129_10829, A0A1H7NKI2)
  gamma-L-glutamyl-L-cysteine + glycine + ATP = glutathione + ADP + phosphate + H(+) [RHEA:13557]
